MapMan bin: Vesicle trafficking > multi-pathway trafficking regulation > vesicle tethering > Golgin-mediated tethering > golgin (GRIP)
Species: Zea mays
Database: MapMan bin assignment (MapMan store resource 537)
Identifier: 22.5.2.10.1
Parent bin: Vesicle trafficking > multi-pathway trafficking regulation > vesicle tethering > Golgin-mediated tethering

Genes assigned to this bin (1):
- LOC103649231 (protein GRIP)
